NAD(+) biosynthesis in Methanosarcina acetivorans C2A

Class: Cofactor biosynthesis. Proteins placed by automatic annotation (unreviewed entries).

Sub-pathway: NAD(+) from deamido-NAD(+) (ammonia route)
Step 1 of 1: NAD(+) synthase (EC 6.3.1.5). Genes: MA_3715 (Q8TJR4), MA_1030 (Q8TRY1)
  deamido-NAD(+) + NH4(+) + ATP = AMP + diphosphate + NAD(+) + H(+) [RHEA:21188]

Sub-pathway: nicotinate D-ribonucleotide from quinolinate
Step 1 of 1: nicotinate-nucleotide diphosphorylase (carboxylating) (EC 2.4.2.19). Genes: nadC (MA_0955, Q8TS50), nadC (MA_0322, Q8TTV3)
  nicotinate beta-D-ribonucleotide + CO2 + diphosphate = quinolinate + 5-phospho-alpha-D-ribose 1-diphosphate + 2 H(+) [RHEA:12733]
